Organism: Mycobacterium kyorinense. Proteins placed by automatic annotation (unreviewed entries).

Member: phosphoenolpyruvate carboxykinase (GTP) (EC 4.1.1.32). Genes: pckG (AWC14_10435, A0A1X1XNC8)
  oxaloacetate + GTP = phosphoenolpyruvate + GDP + CO2 [RHEA:10388]
Member: fructose-bisphosphatase (EC 3.1.3.11). Genes: AWC14_07600 (A0A1X1XT47)
  beta-D-fructose 1,6-bisphosphate + H2O = beta-D-fructose 6-phosphate + phosphate [RHEA:11064]
Member: glucose-6-phosphate isomerase (EC 5.3.1.9). Genes: pgi (AWC14_05625, A0A1X1XVV2), pgi (AWC14_04545, A0A1X1XYV9)
  alpha-D-glucose 6-phosphate = beta-D-fructose 6-phosphate [RHEA:11816]
Member: triose-phosphate isomerase (EC 5.3.1.1). Genes: tpiA (AWC14_21880, A0A1X1YEA0)
  D-glyceraldehyde 3-phosphate = dihydroxyacetone phosphate [RHEA:18585]
Member: pyruvate carboxylase (EC 6.4.1.1). Genes: AWC14_08470 (A0A1X1XR18)
  hydrogencarbonate + pyruvate + ATP = oxaloacetate + ADP + phosphate + H(+) [RHEA:20844]

Pathway: gluconeogenesis (carbohydrate biosynthesis) in Mycobacterium kyorinense.
